Pathway: Tyrosine metabolism - Chryseobacterium taihuense
KEGG pathway ctai00350
Organism: Chryseobacterium taihuense (Prokaryotes > Bacteria > Bacteroidota > Chryseobacterium)
Derived from the reference map by orthology, which does not show that the pathway is active here.
Only part of this genome's gene assignments is listed here.
Class: Metabolism > Amino acid metabolism

## Tyrosine degradation, tyrosine => homogentisate (module M00044, partly present)
Step 1: L-Tyrosine <=> 3-(4-Hydroxyphenyl)pyruvate. L-Tyrosine + 2-Oxoglutarate <=> 3-(4-Hydroxyphenyl)pyruvate + L-Glutamate (R00734, EC 2.6.1.1, 2.6.1.9). Catalysed by aspartate aminotransferase: NCTC12078_00653, NCTC12078_00700, aspC (NCTC12078_03242); histidinol-phosphate aminotransferase: hisC (NCTC12078_00672).
Step 2: 3-(4-Hydroxyphenyl)pyruvate => Homogentisate. 3-(4-Hydroxyphenyl)pyruvate + Oxygen <=> Homogentisate + CO2 (R02521, EC 1.13.11.27). Catalysed by 4-hydroxyphenylpyruvate dioxygenase: hpd (NCTC12078_03145).
Step 3: Homogentisate => 4-Maleylacetoacetate. Homogentisate + Oxygen <=> 4-Maleylacetoacetate (R02519, EC 1.13.11.5). Catalysed by homogentisate 1,2-dioxygenase: NCTC12078_02944.
Step 4: 4-Maleylacetoacetate => 4-Fumarylacetoacetate. Reaction R03181.
Step 5: 4-Fumarylacetoacetate => Acetoacetate + Fumarate. Acetoacetate + Fumarate <=> 4-Fumarylacetoacetate + H2O (R01364, EC 3.7.1.2). Catalysed by fumarylacetoacetase: NCTC12078_03147.

## Further reactions
- Succinate semialdehyde => Succinate. Succinate semialdehyde + NAD+ + H2O <=> Succinate + NADH + H+ (R00713, EC 1.2.1.16). Catalysed by succinate-semialdehyde dehydrogenase / glutarate-semialdehyde dehydrogenase: sad (NCTC12078_02860).
- Succinate semialdehyde => Succinate. Succinate semialdehyde + NADP+ + H2O <=> Succinate + NADPH + H+ (R00714, EC 1.2.1.16, 1.2.1.79). Catalysed by succinate-semialdehyde dehydrogenase / glutarate-semialdehyde dehydrogenase: sad.
